Oxidoreductases: acting on the CH-NH2 group of donors (EC 1.4) in the metabolic network rhea_ARATH of Arabidopsis thaliana (Mouse-ear cress)

- glutamate dehydrogenase [NAD(P)(+)]: NADP(+) + L-glutamate + H2O <=> 2-oxoglutarate + NADPH + H(+) + NH4(+) [generic compartment 1]. Genes: GDH1 or GDH2 or GDH3. EC 1.4.1.3
- glutamate synthase (NADH): NADH + 2-oxoglutarate + H(+) + L-glutamine <=> NAD(+) + 2 L-glutamate [generic compartment 1]. Genes: GLT1. EC 1.4.1.14
- pyridoxal 5'-phosphate synthase: pyridoxal 5'-phosphate + H2O2 <=> pyridoxine 5'-phosphate + O2 [generic compartment 1]. Genes: PPOX or AT2G46580. EC 1.4.3.5
- pyridoxal 5'-phosphate synthase: pyridoxal 5'-phosphate + NH4(+) + H2O2 <=> pyridoxamine 5'-phosphate + O2 + H2O [generic compartment 1]. Genes: PPOX or AT2G46580. EC 1.4.3.5
- glutamate dehydrogenase [NAD(P)(+)]: NADH + 2-oxoglutarate + H(+) + NH4(+) <=> NAD(+) + L-glutamate + H2O [generic compartment 1]. Genes: GDH1 or GDH2 or GDH3. EC 1.4.1.3
- glutamate synthase (ferredoxin): 2 oxidized [2Fe-2S]-[ferredoxin] + 2 L-glutamate <=> 2 reduced [2Fe-2S]-[ferredoxin] + 2-oxoglutarate + L-glutamine [generic compartment 1]. Genes: GLU1 or GLU2. EC 1.4.7.1
- glycine dehydrogenase (aminomethyl-transferring): N(6)-[(R)-lipoyl]-L-lysyl-[glycine-cleavage complex H protein] + glycine <=> N(6)-[(R)-S(8)-aminomethyldihydrolipoyl]-L-lysyl-[glycine-cleavage complex H protein] + CO2 [generic compartment 1]. Genes: GLDP2 or GLDP1. EC 1.4.4.2
- primary-amine oxidase: a primary methyl amine + O2 + H2O <=> an aldehyde + NH4(+) + H2O2 [generic compartment 1]. Genes: At1g31672 or AO1 or AT1G31690 or AT1G31710 or CuAO1 or AT3G43670 or AT2G42490. EC 1.4.3.21
- L-aspartate oxidase: L-aspartate + O2 <=> iminosuccinate + H2O2 [generic compartment 1]. Genes: AO. EC 1.4.3.16
